One subsystem of EMBL GEMs Alcanivorax jadensis T9, a genome-scale metabolic model of Alcanivorax jadensis T9: 8 reactions and 5 genes.
The model file names no subsystems; reactions are grouped by the subsystem or pathway that their identifiers have in BiGG, VMH, KEGG or MetaCyc, so a group may be only a fragment of its pathway.

1. Agmatine deaminase, EC 3.5.3.12
   Agmatine + H2O → H+ + Ammonium + N-Carbamoylputrescine  (cytosol)
   Genes: T9A_RS09005 [WP_035247283_1]

2. N-carbamoylputrescine amidohydrolase
   2 H+ + 2 H2O + N-Carbamoylputrescine → Bicarbonate + Ammonium + Putrescine  (cytosol)
   Genes: T9A_RS09000 [WP_035247280_1]

3. GLYCL 2, EC 2.1.2.10
   CO2 + 5,10-Methylenetetrahydrofolate + NADH + Ammonium → Glycine + NAD+ + 5,6,7,8-Tetrahydrofolate  (cytosol)
   Genes: gcvT [WP_035246099_1]

4. Nitrate reductase (Menaquinol-8) (periplasm), EC 1.7.99.4
   Menaquinol 8 [cytosol] + Nitrate [periplasm] → Menaquinone 8 [cytosol] + H2O [periplasm] + Nitrite [periplasm]

5. Nitrite Reductase (Menaquinole-8, periplasm)
   3 Menaquinol 8 [cytosol] + 2 H+ [periplasm] + Nitrite [periplasm] → 3 Menaquinone 8 [cytosol] + 2 H2O [periplasm] + Ammonium [periplasm]

6. Nitric oxide dioxygenase, EC 1.14.12.17
   NADH + 2 Nitric oxide + 2 O2 → H+ + NAD+ + 2 Nitrate  (cytosol)
   Genes: hmpA [WP_035246441_1]

7. Ferredoxin-nitrate reductase, EC 1.7.7.2
   2 H+ + Nitrate + 2 Reduced ferredoxin → H2O + Nitrite + 2 Oxidized ferredoxin  (cytosol)
   Genes: T9A_RS09220 [WP_035247380_1]

8. Nitric oxide dioxygenase, EC 1.14.12.17
   NADPH + 2 Nitric oxide + 2 O2 → H+ + NADP+ + 2 Nitrate  (cytosol)
   Genes: hmpA [WP_035246441_1]

Genes: T9A_RS09005, T9A_RS09000, gcvT, T9A_RS09220, hmpA

Subsystem: Nitrogen metabolism